Phenylalanine metabolism - Roseobacter litoralis
KEGG pathway rli00360
Organism: Roseobacter litoralis (Prokaryotes > Bacteria > Alphaproteobacteria > Roseobacter)
The steps and any description are KEGG's general ones. This genome's genes are matched to them by orthology.
Class: Metabolism > Amino acid metabolism

Reactions:
  trans-Cinnamate => cis-3-(3-Carboxyethenyl)-3,5-cyclohexadiene-1,2-diol. trans-Cinnamate + Oxygen + NADH + H+ <=> cis-3-(3-Carboxyethenyl)-3,5-cyclohexadiene-1,2-diol + NAD+ (R06783, EC 1.14.12.19). Catalysed by 3-phenylpropionate/trans-cinnamate dioxygenase ferredoxin reductase component: RLO149_c001600.
  trans-3-Hydroxycinnamate => trans-2,3-Dihydroxycinnamate. trans-3-Hydroxycinnamate + Oxygen + NADH + H+ <=> trans-2,3-Dihydroxycinnamate + H2O + NAD+ (R06787, EC 1.14.13.127). Catalysed by 3-(3-hydroxy-phenyl)propionate hydroxylase: RLO149_c034870.
  2-(1,2-Epoxy-1,2-dihydrophenyl)acetyl-CoA <=> 2-Oxepin-2(3H)-ylideneacetyl-CoA (R09837, EC 5.3.3.18). Catalysed by 2-(1,2-epoxy-1,2-dihydrophenyl)acetyl-CoA isomerase: RLO149_c024410.
  3-Oxo-5,6-dehydrosuberyl-CoA => 5-Carboxy-2-pentenoyl-CoA. 3-Oxo-5,6-dehydrosuberyl-CoA + CoA <=> 5-Carboxy-2-pentenoyl-CoA + Acetyl-CoA (R09839, EC 2.3.1.223). Catalysed by 2-(1,2-epoxy-1,2-dihydrophenyl)acetyl-CoA isomerase: RLO149_c024410.
  (3S)-3-Hydroxyadipyl-CoA => 3-Oxoadipyl-CoA. (3S)-3-Hydroxyadipyl-CoA + NAD+ <=> 3-Oxoadipyl-CoA + NADH + H+ (R06941, EC 1.1.1.157). Catalysed by 3-hydroxybutyryl-CoA dehydrogenase: hbd (RLO149_c034010).
  3-(3-Hydroxyphenyl)propanoic acid => 3-(2,3-Dihydroxyphenyl)propanoate. 3-(3-Hydroxyphenyl)propanoic acid + Oxygen + NADH + H+ <=> 3-(2,3-Dihydroxyphenyl)propanoate + H2O + NAD+ (R06786, EC 1.14.13.127). Catalysed by 3-(3-hydroxy-phenyl)propionate hydroxylase: RLO149_c034870.
  Phenylpropanoate => cis-3-(Carboxy-ethyl)-3,5-cyclo-hexadiene-1,2-diol. Phenylpropanoate + Oxygen + NADH + H+ <=> cis-3-(Carboxy-ethyl)-3,5-cyclo-hexadiene-1,2-diol + NAD+ (R06782, EC 1.14.12.19). Catalysed by 3-phenylpropionate/trans-cinnamate dioxygenase ferredoxin reductase component: RLO149_c001600.
  Phenylpyruvate <=> L-Phenylalanine. L-Phenylalanine + 2-Oxoglutarate <=> Phenylpyruvate + L-Glutamate (R00694, EC 2.6.1.1, 2.6.1.9). Catalysed by aspartate aminotransferase: aatA (RLO149_c005390); aspartate aminotransferase: tyrB (RLO149_c001460); histidinol-phosphate aminotransferase: hisC (RLO149_c027470), RLO149_c029680.
  D-Phenylalanine => Phenylpyruvate. D-Phenylalanine + H2O + Quinone <=> Phenylpyruvate + Ammonia + Hydroquinone (R01374, EC 1.4.5.1). Catalysed by D-amino-acid dehydrogenase: RLO149_c028050.
  Phenylpyruvate => 2-Hydroxyphenylacetate. Phenylpyruvate + Oxygen <=> 2-Hydroxyphenylacetate + CO2 (R01372, EC 1.13.11.27). Catalysed by 4-hydroxyphenylpyruvate dioxygenase: hpd (RLO149_c028900).
  D-Phenylalanine <=> Phenylpyruvate. D-Phenylalanine + 2-Oxoglutarate <=> Phenylpyruvate + D-Glutamate (R01582, EC 2.6.1.21). Catalysed by D-alanine transaminase: dat (RLO149_c002100).
  2-Phenylacetamide => Phenylacetic acid. 2-Phenylacetamide + H2O <=> Phenylacetic acid + Ammonia (R02540, EC 3.5.1.4). Catalysed by amidase: amiE (RLO149_c028370), RLO149_c028510.
  L-Phenylalanine => 2-Phenylacetamide. L-Phenylalanine + Oxygen <=> 2-Phenylacetamide + CO2 (R00698, EC 1.11.1.21). Catalysed by catalase-peroxidase: katG (RLO149_c013290).
  Phenethylamine <=> Phenylacetaldehyde. Phenethylamine + Oxygen + H2O <=> Phenylacetaldehyde + Ammonia + Hydrogen peroxide (R02613, EC 1.4.3.4). Catalysed by monoamine oxidase: RLO149_c016630, RLO149_c040730.
